[NiFe] hydrogenase maturation in Sulfurimonas marina

Class: Protein modification. Proteins placed by automatic annotation (unreviewed entries).

Member. Genes: hypF (FJR03_06245, A0A7M1AV97)
  C-terminal L-cysteinyl-[HypE protein] + carbamoyl phosphate + ATP + H2O = C-terminal S-carboxamide-L-cysteinyl-[HypE protein] + AMP + phosphate + diphosphate + H(+) [RHEA:55636]
